Endocytosis - Lathyrus oleraceus (garden pea)
KEGG pathway psat04144
Organism: Lathyrus oleraceus (garden pea) (Eukaryotes > Plants > Eudicots > Pea family)
The steps and any description are KEGG's general ones. This genome's genes are matched to them by orthology.
Class: Cellular Processes > Transport and catabolism

[Interactions and regulation (reference wiring, genes placed by orthology)]
127091280 [CHMP5] binds 127108378 [VPS4]/127086611 [VPS4].
127108378 [VPS4]/127086611 [VPS4] binds 127117627 [VTA1].
127132545 [CHMP7] binds 127108404 [CHMP4A_B] group (127108404 [CHMP4A_B], 127087541 [CHMP4A_B], 127118140 [CHMP4A_B], 127123173 [CHMP4A_B], 127123909 [CHMP4A_B], 127131859 [CHMP4A_B], 127106959 [CHMP4A_B]).
127108404 [CHMP4A_B] group binds 127097961 [PDCD6IP].
127087397 [CHMP1] binds the complex of 127108378 [VPS4]/127086611 [VPS4] + 127117627 [VTA1] and 127086775 [CHMP2A] group (127086775 [CHMP2A], 127076301 [CHMP2A], 127135573 [CHMP2A], 127126026 [CHMP2B], 127091597 [CHMP2B]).

[Genes]
127091093: phosphatidylinositol 4-phosphate 5-kinase 9 [K00889; EC 2.7.1.68]
127118877: phosphatidylinositol 4-phosphate 5-kinase 1-like [K00889; EC 2.7.1.68]
127092775: phosphatidylinositol 4-phosphate 5-kinase 5-like isoform X1 [K00889; EC 2.7.1.68]
127075696: phosphatidylinositol 4-phosphate 5-kinase 6-like [K00889; EC 2.7.1.68]
127078925: phosphatidylinositol 4-phosphate 5-kinase 1-like [K00889; EC 2.7.1.68]
127101986: phosphatidylinositol 4-phosphate 5-kinase 7-like [K00889; EC 2.7.1.68]
127102440: phosphatidylinositol 4-phosphate 5-kinase 7-like [K00889; EC 2.7.1.68]
127129098: phosphatidylinositol 4-phosphate 5-kinase 5-like [K00889; EC 2.7.1.68]
127084125: phosphatidylinositol 4-phosphate 5-kinase 1-like [K00889; EC 2.7.1.68]
127105516: phosphatidylinositol 4-phosphate 5-kinase 2-like isoform X1 [K00889; EC 2.7.1.68]
127085836: phosphatidylinositol 4-phosphate 5-kinase 6-like [K00889; EC 2.7.1.68]
127087384: phospholipase D alpha 4 [K01115; EC 3.1.4.4]
127087444: phospholipase D alpha 1-like [K01115; EC 3.1.4.4]
127087495: phospholipase D alpha 1-like [K01115; EC 3.1.4.4]
127087577: phospholipase D alpha 1-like [K01115; EC 3.1.4.4]
127087977: phospholipase D delta-like [K01115; EC 3.1.4.4]
127073447: phospholipase D zeta 1 [K01115; EC 3.1.4.4]
127120088: phospholipase D delta [K01115; EC 3.1.4.4]
127120697: phospholipase D beta 1-like isoform X1 [K01115; EC 3.1.4.4]
127096845: phospholipase D zeta 1 isoform X1 [K01115; EC 3.1.4.4]
127075847: phospholipase D beta 1-like [K01115; EC 3.1.4.4]
127075852: phospholipase D gamma 1-like [K01115; EC 3.1.4.4]
127076404: phospholipase D alpha 4-like [K01115; EC 3.1.4.4]
127127173: phospholipase D gamma 1-like [K01115; EC 3.1.4.4]
127107025: phospholipase D delta-like [K01115; EC 3.1.4.4]
127108018: phospholipase D alpha 1 [K01115; EC 3.1.4.4]
127107388: dynamin-2B-like [K01528; EC 3.6.5.5]
127138240: dynamin-2A [K01528; EC 3.6.5.5]
127118136: clathrin heavy chain 1 [K04646]
127083985: clathrin heavy chain 1-like [K04646]
127084548: clathrin heavy chain 1-like [K04646]
127086571: AP-2 complex subunit alpha-1-like [K11824]
127120529: AP-2 complex subunit mu [K11826]
127093467: AP-2 complex subunit sigma [K11827]
127092710: clathrin interactor EPSIN 1 [K12471]
127097054: epsin-3 [K12471]
127128780: clathrin interactor EPSIN 2 [K12471]
127105876: ENTH domain-containing protein C794.11c [K12471]
127117448: uncharacterized protein LOC127117448 [K12472]
127120135: protein EARLY-RESPONSIVE TO DEHYDRATION 7, chloroplastic [K19366]
127074708: protein EARLY-RESPONSIVE TO DEHYDRATION 7, chloroplastic-like [K19366]
127105768: protein EARLY-RESPONSIVE TO DEHYDRATION 7, chloroplastic-like [K19366]
127128200: actin-related protein 2 [K17260]
127104986: actin-related protein 3 [K18584]
127085008: actin-related protein 2/3 complex subunit 1B-like [K05757]
127091647: actin-related protein 2/3 complex subunit 2B [K05758]
127074875: actin-related protein 2/3 complex subunit 2A [K05758]
127073477: actin-related protein 2/3 complex subunit 3 [K05756]
127107826: actin-related protein 2/3 complex subunit 4 isoform X1 [K05755]
127132230: actin-related protein 2/3 complex subunit 5A [K05754]
127108369: heat shock cognate 70 kDa protein 2 [K03283]
127115808: heat shock cognate 70 kDa protein-like [K03283]
127074629: heat shock 70 kDa protein 18-like isoform X1 [K03283]
127074652: heat shock cognate 70 kDa protein-like [K03283]
127074661: heat shock cognate 70 kDa protein-like [K03283]
127074669: heat shock cognate 70 kDa protein-like [K03283]
127125916: heat shock cognate 70 kDa protein 2-like [K03283]
127125917: heat shock 70 kDa protein 4-like [K03283]
127080314: heat shock 70 kDa protein-like [K03283]
127126768: heat shock 70 kDa protein 18-like isoform X1 [K03283]
127127245: heat shock cognate 70 kDa protein-like [K03283]
127128191: heat shock cognate 70 kDa protein-like [K03283]
127128242: heat shock 70 kDa protein 4-like [K03283]
127128243: heat shock 70 kDa protein 4-like [K03283]
127128244: heat shock 70 kDa protein 4-like [K03283]
127128245: heat shock cognate 70 kDa protein-like [K03283]
127128246: heat shock cognate 70 kDa protein 2-like [K03283]
127128248: heat shock 70 kDa protein 4-like [K03283]
127128249: heat shock cognate 70 kDa protein-like [K03283]
127128250: heat shock 70 kDa protein 4-like [K03283]
127128251: heat shock cognate 70 kDa protein-like [K03283]
127128252: heat shock cognate 70 kDa protein-like [K03283]
127128255: heat shock cognate 70 kDa protein-like [K03283]
127128260: heat shock cognate 70 kDa protein 2-like [K03283]
127128264: heat shock cognate 70 kDa protein 2-like [K03283]
127128267: heat shock 70 kDa protein 4-like [K03283]
127128268: heat shock 70 kDa protein 4 [K03283]
127129009: heat shock 70 kDa protein 4-like [K03283]
127131714: heat shock cognate 70 kDa protein-like [K03283]
127086043: stromal 70 kDa heat shock-related protein, chloroplastic [K03283]
127138455: heat shock 70 kDa protein [K03283]
127132384: F-actin-capping protein subunit alpha [K10364]
127092489: probable F-actin-capping protein subunit beta [K10365]
127118020: vacuolar protein sorting-associated protein 29 [K18467]
127083447: vacuolar protein sorting-associated protein 29-like [K18467]
127076444: vacuolar protein sorting-associated protein 26A [K18466]
127120126: vacuolar protein sorting-associated protein 35A-like [K18468]
127093449: vacuolar protein sorting-associated protein 35B-like [K18468]
127115492: AMSH-like ubiquitin thioesterase 1 [K11866; EC 3.4.19.12]
127073231: AMSH-like ubiquitin thioesterase 3 [K11866; EC 3.4.19.12]
127119321: AMSH-like ubiquitin thioesterase 2 isoform X1 [K11866; EC 3.4.19.12]
127105788: AMSH-like ubiquitin thioesterase 1 [K11866; EC 3.4.19.12]
127110502: ras-related protein Rab7 [K07897; EC 3.6.5.2]
127087488: ras-related protein Rab7-like [K07897; EC 3.6.5.2]
127091988: ras-related protein Rab7-like [K07897; EC 3.6.5.2]
127127874: ras-related protein Rab7 [K07897; EC 3.6.5.2]
127107137: ras-related protein Rab7 isoform X1 [K07897; EC 3.6.5.2]
127108135: ras-related protein Rab7 isoform X1 [K07897; EC 3.6.5.2]
127107061: protein ELC-like [K12183]
127100509: vacuolar protein sorting-associated protein 28 homolog 1 [K12184]
127125734: vacuolar protein-sorting-associated protein 37 homolog 1 [K12185]
127084936: vacuolar protein sorting-associated protein 22 homolog 1 [K12188]
127075550: vacuolar protein sorting-associated protein 36 [K12190]
127119803: vacuolar protein sorting-associated protein 25 isoform X1 [K12189]
127079121: vacuolar protein sorting-associated protein 20 homolog 2-like [K12195]
127108404: vacuolar protein sorting-associated protein 32 homolog 2-like [K12194]
127087541: vacuolar protein sorting-associated protein 32 homolog 2-like [K12194]
127118140: vacuolar protein sorting-associated protein 32 homolog 2-like [K12194]
127123173: vacuolar protein sorting-associated protein 32 homolog 2-like [K12194]
127123909: vacuolar protein sorting-associated protein 32 homolog 2-like [K12194]
127131859: vacuolar protein sorting-associated protein 32 homolog 2-like [K12194]
127106959: vacuolar protein sorting-associated protein 32 homolog 1-like [K12194]
127107462: vacuolar protein sorting-associated protein 24 homolog 1-like [K12193]
127086775: vacuolar protein sorting-associated protein 2 homolog 2-like [K12191]
127076301: vacuolar protein sorting-associated protein 2 homolog 1-like [K12191]
127135573: vacuolar protein sorting-associated protein 2 homolog 1 [K12191]
127126026: vacuolar protein sorting-associated protein 2 homolog 3 [K12192]
127091597: vacuolar protein sorting-associated protein 2 homolog 3-like isoform X1 [K12192]
127132545: uncharacterized protein LOC127132545 [K15053]
127108378: protein SUPPRESSOR OF K(+) TRANSPORT GROWTH DEFECT 1 [K12196]
127086611: protein SUPPRESSOR OF K(+) TRANSPORT GROWTH DEFECT 1-like [K12196]
127117627: protein HOMOLOG OF MAMMALIAN LYST-INTERACTING PROTEIN 5 isoform X1 [K12199]
127087397: ESCRT-related protein CHMP1B [K12197]
127091280: vacuolar protein sorting-associated protein 60.2-like [K12198]
127097961: vacuolar-sorting protein BRO1 [K12200]
127074108: uncharacterized protein LOC127074108 [K19367]
127096777: sorting nexin 1 [K17917]
127101441: ras-related protein RHN1-like [K07888]
127083642: ras-related protein RHN1-like isoform X1 [K07889]
127084295: ras-related protein RHN1 [K07889]
127117687: EH domain-containing protein 1 isoform X1 [K12483]
127077209: EH domain-containing protein 2-like [K12483]
127079499: EH domain-containing protein 1-like [K12483]
127138329: EH domain-containing protein 1-like isoform X1 [K12483]
127082452: vacuolar protein sorting-associated protein 45 homolog [K12479]
127087142: ras-related protein RABE1c-like isoform X1 [K07901]
127117574: ras-related protein RABE1c-like [K07901]
127090419: ras-related protein RABE1c-like [K07901]
127098083: ras-related protein RABE1c-like [K07901]
127125899: ras-related protein RABE1a [K07901]
127079442: uncharacterized protein LOC127079442 [K07901]
127079443: ras-related protein RABE1c-like [K07901]
127106879: ras-related protein RABE1c-like [K07901]
127138221: ras-related protein RABE1c-like [K07901]
127092907: ras-related protein RABA4d [K07904]
127093795: ras-related protein RABA5a [K07904]
127121135: ras-related protein Rab11C-like [K07904]
127075775: ras-related protein RABA4c-like [K07904]
127100387: ras-related protein RABA1f-like [K07904]
127081378: ras-related protein RABA1f-like [K07904]
127127951: ras-related protein RABA4d-like [K07904]
127082941: ras-related protein Rab11A [K07904]
127128474: ras-related protein RABA5e-like [K07904]
127083901: ras-related protein Rab11C-like [K07904]
127132086: ras-related protein RABA3 [K07904]
127086154: ras-related protein RABA2a [K07904]
127086185: ras-related protein RABA1b [K07904]
127086526: ras-related protein Rab11D [K07904]
127107672: ras-related protein Rab11A [K07904]
127108142: ras-related protein RABA1f [K07904]
127108276: ras-related protein Rab11C [K07904]
127075398: probable ADP-ribosylation factor GTPase-activating protein AGD13 [K12486]
127075453: ADP-ribosylation factor GTPase-activating protein AGD5-like isoform X1 [K12486]
127075712: probable ADP-ribosylation factor GTPase-activating protein AGD11 [K12486]
127106622: ADP-ribosylation factor GTPase-activating protein AGD12-like [K12486]
127132698: probable ADP-ribosylation factor GTPase-activating protein AGD15 [K12486]
127132708: probable ADP-ribosylation factor GTPase-activating protein AGD15 [K12486]
127085806: probable ADP-ribosylation factor GTPase-activating protein AGD11 [K12486]
127086403: ADP-ribosylation factor GTPase-activating protein AGD5 [K12486]
127107983: probable ADP-ribosylation factor GTPase-activating protein AGD15 isoform X1 [K12486]
127078586: ADP-ribosylation factor GTPase-activating protein AGD1-like [K12489]
127128371: ADP-ribosylation factor GTPase-activating protein AGD3 [K12489]
127105904: ADP-ribosylation factor GTPase-activating protein AGD3-like isoform X1 [K12489]
127107451: ADP-ribosylation factor GTPase-activating protein AGD4-like isoform X1 [K12489]
127090957: ADP-ribosylation factor GTPase-activating protein AGD7-like [K12492]
127125912: ADP-ribosylation factor GTPase-activating protein AGD7-like [K12492]
127075003: probable ADP-ribosylation factor GTPase-activating protein AGD8 [K12493]
127075004: probable ADP-ribosylation factor GTPase-activating protein AGD8 [K12493]
127117438: brefeldin A-inhibited guanine nucleotide-exchange protein 1-like isoform X1 [K18442]
127075784: brefeldin A-inhibited guanine nucleotide-exchange protein 2-like [K18442]
127127217: brefeldin A-inhibited guanine nucleotide-exchange protein 2-like [K18442]
127115444: ARF guanine-nucleotide exchange factor GNL2 [K18443]
127118269: ARF guanine-nucleotide exchange factor GNOM-like [K18443]
127083851: ARF guanine-nucleotide exchange factor GNOM-like [K18443]
127083853: ARF guanine-nucleotide exchange factor GNOM-like [K18443]
127119313: ADP-ribosylation factor 2 [K07937]
127119314: ADP-ribosylation factor 2 [K07937]
127119364: ADP-ribosylation factor 1 [K07937]
127119371: ADP-ribosylation factor-like [K07937]
127120430: ADP-ribosylation factor 2-like [K07937]
127098006: ADP-ribosylation factor-like isoform X1 [K07937]
127101182: uncharacterized protein LOC127101182 [K07937]
127123922: uncharacterized protein LOC127123922 [K07937]
